Galactose metabolism in Chrysolophus pictus

Class: Carbohydrate metabolism. Proteins placed by automatic annotation (unreviewed entries).

Member: aldose 1-epimerase (EC 5.1.3.3). Genes: ENSCPIG00010011313.1 (A0A8C3Q1H7)
  alpha-D-glucose = beta-D-glucose [RHEA:10264]
  alpha-D-galactose = beta-D-galactose [RHEA:28675]
Member: UDP-glucose--hexose-1-phosphate uridylyltransferase (EC 2.7.7.12). Genes: ENSCPIG00010004542.1 (A0A8C3L7H1)
  alpha-D-galactose 1-phosphate + UDP-alpha-D-glucose = alpha-D-glucose 1-phosphate + UDP-alpha-D-galactose [RHEA:13989]
Member: UDP-glucose 4-epimerase (EC 5.1.3.2); UDP-N-acetylglucosamine 4-epimerase (EC 5.1.3.7). Genes: ENSCPIG00010006133.1 (A0A8C3LB77)
  UDP-alpha-D-glucose = UDP-alpha-D-galactose [RHEA:22168]
  UDP-N-acetyl-alpha-D-glucosamine = UDP-N-acetyl-alpha-D-galactosamine [RHEA:20517]
